MBD5
Organism: Homo sapiens
Evidence: text mining, prediction, high-throughput screens or automatic expansion of pathway diagrams; not curated as such by hand
Identifier: Q9P267
Protein name: Methyl-CpG-binding domain protein 5

Text-mined or predicted regulation:
1. Transcription factors without a cited paper, each regulates transcription of MBD5: AHR, CLOCK, DUX4, FOXA2, FOXO1, GABPA, GATA1, GATA2, GTF2B, HOXB13, MAFF, MAFG, MAFK, MEIS1, NME2, NR4A1, PKNOX1, POU4F2, SATB1, SETDB1, SMAD1, SOX11, SREBF1, TERF2, USF2, ZNF740 [ReMap, DoRothEA confidence D]; CEBPA, CTCF, E2F1, E2F4, EGR1, ETS1, FOXP1, GATA3, HNF4A, PRDM14, RUNX1, STAT1, TFAP2C [PAZAR, DoRothEA confidence D]; E2F2 [RegNetwork, TRED, DoRothEA confidence D]; FOXA1, SOX2, TAL1 [PAZAR, ReMap, DoRothEA confidence B]; MEIS2 [ARACNe-GTEx, ReMap, DoRothEA confidence C]; MITF [ARACNe-GTEx, PAZAR, DoRothEA confidence D]